Organism: Saccharobesus litoralis CCB-QB4, genome GCF_003063625.1 (Gammaproteobacteria); 33 of 33 orthologous groups of one pathway present.

- RplA, Ribosomal protein L1 (COG0081): C2869_RS09890 (WP_108602776.1, 234 aa)
- RplB, Ribosomal protein L2 (COG0090): C2869_RS20315 (WP_108604649.1, 274 aa)
- RplC, Ribosomal protein L3 (COG0087): C2869_RS20330 (WP_108604652.1, 210 aa)
- RplD, Ribosomal protein L4 (COG0088): C2869_RS20325 (WP_108604651.1, 201 aa)
- RplE, Ribosomal protein L5 (COG0094): C2869_RS20270 (WP_108604640.1, 179 aa)
- RplF, Ribosomal protein L6P/L9E (COG0097): C2869_RS20255 (WP_108604637.1, 177 aa)
- RplI, Ribosomal protein L9 (COG0359): C2869_RS19900 (WP_108604579.1, 150 aa)
- RplJ, Ribosomal protein L10 (COG0244): C2869_RS09895 (WP_108602777.1, 164 aa)
- RplK, Ribosomal protein L11 (COG0080): C2869_RS09885 (WP_108602775.1, 142 aa)
- RplL, Ribosomal protein L7/L12 (COG0222): C2869_RS09900 (WP_108602778.1, 122 aa)
- RplM, Ribosomal protein L13 (COG0102): C2869_RS20535 (WP_108604686.1, 142 aa)
- RplN, Ribosomal protein L14 (COG0093): C2869_RS20280 (WP_108604642.1, 122 aa)
- RplO, Ribosomal protein L15 (COG0200): C2869_RS20235 (WP_108604633.1, 144 aa)
- RplP, Ribosomal protein L16/L10AE (COG0197): C2869_RS20295 (WP_108604645.1, 137 aa)
- RplQ, Ribosomal protein L17 (COG0203): C2869_RS20200 (WP_108604627.1, 134 aa)
- RplR, Ribosomal protein L18 (COG0256): C2869_RS20250 (WP_108604636.1, 117 aa)
- RplS, Ribosomal protein L19 (COG0335): C2869_RS16760 (WP_108604036.1, 115 aa)
- RplT, Ribosomal protein L20 (COG0292): C2869_RS13240 (WP_108603392.1, 117 aa)
- RplU, Ribosomal protein L21 (COG0261): C2869_RS20870 (WP_108604749.1, 103 aa)
- RplV, Ribosomal protein L22 (COG0091): C2869_RS20305 (WP_108604647.1, 110 aa)
- RplW, Ribosomal protein L23 (COG0089): C2869_RS20320 (WP_108604650.1, 100 aa)
- RplX, Ribosomal protein L24 (COG0198): C2869_RS20275 (WP_108604641.1, 103 aa)
- RplY, Ribosomal protein L25 (general stress protein Ctc) (COG1825): C2869_RS11545 (WP_108603082.1, 205 aa)
- RpmA, Ribosomal protein L27 (COG0211): C2869_RS20875 (WP_108604750.1, 85 aa)
- RpmB, Ribosomal protein L28 (COG0227): C2869_RS10925 (WP_108602972.1, 78 aa)
- RpmC, Ribosomal protein L29 (COG0255): C2869_RS20290 (WP_108604644.1, 63 aa)
- RpmD, Ribosomal protein L30/L7E (COG1841): C2869_RS20240 (WP_108604634.1, 58 aa)
- RpmE, Ribosomal protein L31 (COG0254): C2869_RS21395 (WP_108604848.1, 71 aa)
- RpmF, Ribosomal protein L32 (COG0333): C2869_RS05680 (WP_108602034.1, 56 aa)
- RpmG, Ribosomal protein L33 (COG0267): C2869_RS10930 (WP_108602973.1, 51 aa)
- RpmH, Ribosomal protein L34 (COG0230): C2869_RS08035 (WP_067157157.1, 44 aa)
- RpmI, Ribosomal protein L35 (COG0291): C2869_RS13235 (WP_108605052.1, 65 aa)
- RpmJ, Ribosomal protein L36 (COG0257): C2869_RS20225 (WP_012519217.1, 38 aa)

Pathway or system: Ribosome 50S subunit.
